Organism: Dasyornis broadbenti. Proteins placed by automatic annotation (unreviewed entries).

Other members. Genes: Fads1_1 (DASBRO_R12853, A0A7K6IF48)

Pathway: polyunsaturated fatty acid biosynthesis (lipid metabolism) in Dasyornis broadbenti.
